Organism: Davidia involucrata
Source: MapMan bin assignment (PLAZA 5.0)

Genes assigned to this bin (1):
- Dinv06172

MapMan bin: Cell cycle organisation > organellar DNA replication > DNA gyrase complex > subunit B
Identifier: 13.5.3.2
Parent bin: Cell cycle organisation > organellar DNA replication > DNA gyrase complex
